Photosynthesis > calvin cycle > triosephosphate isomerase
Olea europaea, MapMan bin assignment (PLAZA 5.0)

Identifier: 1.2.4
Parent bin: Photosynthesis > calvin cycle

Genes assigned to this bin (1):
- Oeu020689.3
